Organism: Phyllobacterium myrsinacearum. Proteins placed by automatic annotation (unreviewed entries).

Sub-pathway: D-ribose 5-phosphate from D-ribulose 5-phosphate (non-oxidative stage)
Step 1 of 1: ribose-5-phosphate isomerase (EC 5.3.1.6). Genes: rpiA (C5750_03140, A0A2S9JXU2), rpiA (FHW16_002201, A0A839EI72)
  aldehydo-D-ribose 5-phosphate = D-ribulose 5-phosphate [RHEA:14657]

Sub-pathway: D-glyceraldehyde 3-phosphate and beta-D-fructose 6-phosphate from D-ribose 5-phosphate and D-xylulose 5-phosphate (non-oxidative stage)
Step 2 of 3: transaldolase (EC 2.2.1.2). Genes: fsa (C5750_12975, A0A2S9JK13), tal (FHW16_001734, A0A839EGP0), tal (FHW16_003348, A0A839ELC5)
  D-sedoheptulose 7-phosphate + D-glyceraldehyde 3-phosphate = D-erythrose 4-phosphate + beta-D-fructose 6-phosphate [RHEA:17053]

Sub-pathway: D-ribulose 5-phosphate from D-glucose 6-phosphate (oxidative stage)
Step 1 of 3: glucose-6-phosphate dehydrogenase (NADP(+)) (EC 1.1.1.49); glucose-6-phosphate dehydrogenase [NAD(P)(+)] (EC 1.1.1.363). Genes: zwf (C5750_20925, A0A2S9JC83), zwf (C5750_17665, A0A2S9JFU6), zwf (FHW16_000803, A0A839EB65), zwf (FHW16_003479, A0A839ET34)
  D-glucose 6-phosphate + NADP(+) = 6-phospho-D-glucono-1,5-lactone + NADPH + H(+) [RHEA:15841]
Step 2 of 3: 6-phosphogluconolactonase (EC 3.1.1.31). Genes: pgl (C5750_20930, A0A2S9JCT3), pgl (FHW16_000804, A0A839EDX7)
  6-phospho-D-glucono-1,5-lactone + H2O = 6-phospho-D-gluconate + H(+) [RHEA:12556]
Step 3 of 3: phosphogluconate dehydrogenase (NADP(+)-dependent, decarboxylating) (EC 1.1.1.44). Genes: C5750_00385 (A0A2S9JWF8), FHW16_004883 (A0A839ESH9)
  6-phospho-D-gluconate + NADP(+) = D-ribulose 5-phosphate + CO2 + NADPH [RHEA:10116]

Not placed at a step:
Other members. Genes: gnd (C5750_22755, A0A2S9JBG5), FHW16_000540 (A0A839EEM5)

Pathway: pentose phosphate pathway (carbohydrate degradation) in Phyllobacterium myrsinacearum.
